NAD biosynthesis in Caldilinea aerophila DSM 14535 NBRC 104270

Genome GCF_000281175.1 (Chloroflexota); 4 of 9 orthologous groups present.

- PncB, Nicotinate phosphoribosyltransferase (COG1488; EC 6.3.4.21): CLDAP_RS15555 (WP_014434371.1, 520 aa)
  5-phospho-alpha-D-ribose 1-diphosphate + nicotinate + ATP + H2O = nicotinate beta-D-ribonucleotide + ADP + phosphate + diphosphate
- NadD, Nicotinate mononucleotide adenylyltransferase (COG1057; EC 2.7.7.18): CLDAP_RS06085 (WP_014432483.1, 207 aa)
  nicotinate beta-D-ribonucleotide + ATP + H(+) = deamido-NAD(+) + diphosphate
- NadE, NAD+ synthase (COG0171; EC 6.3.1.5): CLDAP_RS18720 (WP_014435015.1, 660 aa)
  deamido-NAD(+) + NH4(+) + ATP = AMP + diphosphate + NAD(+) + H(+)
- PncC, Nicotinamide mononucleotide deamidase (COG1546; EC 3.5.1.42): CLDAP_RS01840 (WP_014431644.1, 169 aa), CLDAP_RS21575 (WP_014434625.1, 416 aa)
  beta-nicotinamide D-ribonucleotide + H2O = nicotinate beta-D-ribonucleotide + NH4(+)
Not found in this genome: NadB (COG0029), NadA (COG0379), NadC (COG0157), NadR (COG1056), NadR3 (COG3172)
